Pathway: Tropane, piperidine and pyridine alkaloid biosynthesis - Aeoliella fuhlenseeensis SH292
KEGG pathway aek00960
Organism: Aeoliella fuhlenseeensis SH292
Genes are placed on KEGG's reference pathway by orthology. The organism may not use every step.
Only part of this genome's gene assignments is listed here.
Class: Metabolism > Biosynthesis of other secondary metabolites

## Reactions
L-Phenylalanine <=> Phenylpyruvate. L-Phenylalanine + 2-Oxoglutarate <=> Phenylpyruvate + L-Glutamate (R00694, EC 2.6.1.9). Catalysed by histidinol-phosphate aminotransferase: hisC (SH292x_001844).
